L-kynurenine degradation in Yoonia vestfoldensis SKA53

Class: Amino-acid degradation. Proteins placed by automatic annotation (unreviewed entries).

Sub-pathway: L-alanine and anthranilate from L-kynurenine
Step 1 of 1: kynureninase (EC 3.7.1.3). Genes: kynU (SKA53_06302, A3V7P3)
  L-kynurenine + H2O = anthranilate + L-alanine + H(+) [RHEA:16813]
  3-hydroxy-L-kynurenine + H2O = 3-hydroxyanthranilate + L-alanine + H(+) [RHEA:25143]
